DNA strand Elongation

Organism: Arachis duranensis
Source: Plant Reactome R-ADU-9675823; GO: DNA strand elongation involved in DNA replication (GO:0006271)

Inferred computationally, by protein orthology, from the curated rice pathway; names of forms and residue numbers follow that pathway's proteins.

Parent pathway: Synthesis of DNA
Sub-pathways:
- Lagging strand synthesis
- Leading strand synthesis

Genes (sub-pathways included) (22): Aradu.17F9I, Aradu.31IVL, Aradu.5VS0D, Aradu.83RRW, Aradu.8XK1K, Aradu.9T5I3, Aradu.AU9VU, Aradu.BN5YM, Aradu.BWX16, Aradu.EZW7V, Aradu.PU0PL, Aradu.R4MYV, Aradu.SI4IF, Aradu.SLF87, Aradu.T9PJ2, Aradu.T9UN0, Aradu.U14K2, Aradu.W46GZ, Aradu.WVC4I, Aradu.X40UJ, Aradu.Y6XWN, Aradu.Z5EKS